Organism: Homo sapiens
Evidence: text mining, prediction, high-throughput screens or automatic expansion of pathway diagrams; not curated as such by hand

Text-mined or predicted regulation:
- Transcription factors without a cited paper, each regulates transcription of [this gene product]: EP300, JUND, NANOG, RAD21, REST, USF1 [ENCODE-distal]; STAT1 [PAZAR, DoRothEA confidence D]

Intercellular roles and location: ecm, intracellular, secreted, transmembrane

Target: ISLR
Identifier: O14498
Protein name: Immunoglobulin superfamily containing leucine-rich repeat protein